Protein biosynthesis > translation elongation > eEF1 aminoacyl-tRNA binding factor activity > eEF1B eEF1A-GDP-recycling complex
Triticum turgidum, MapMan bin assignment (PLAZA 5.0)

Identifier: 17.5.1.2
Parent bin: Protein biosynthesis > translation elongation > eEF1 aminoacyl-tRNA binding factor activity
Child terms with annotated genes: Protein biosynthesis > translation elongation > eEF1 aminoacyl-tRNA binding factor activity > eEF1B eEF1A-GDP-recycling complex > component eEF1B-beta/-delta (6); Protein biosynthesis > translation elongation > eEF1 aminoacyl-tRNA binding factor activity > eEF1B eEF1A-GDP-recycling complex > component eEF1B-gamma (4)

Protein biosynthesis > translation elongation > eEF1 aminoacyl-tRNA binding factor activity > eEF1B eEF1A-GDP-recycling complex > component eEF1B-beta/-delta (6):
TRITD2Av1G055360, TRITD2Bv1G066560, TRITD6Bv1G077310, TRITD2Bv1G045150, TRITD2Av1G035490, TRITD7Bv1G006040

Protein biosynthesis > translation elongation > eEF1 aminoacyl-tRNA binding factor activity > eEF1B eEF1A-GDP-recycling complex > component eEF1B-gamma (4):
TRITD6Bv1G090320, TRITD6Bv1G090330, TRITD7Av1G196720, TRITD7Bv1G149730
